Organism: Ovis aries

Receptors in cell-cell communication lists:
- CXCR6: listed by ConnectomeDB2025; inferred from the human pair; PMID 11017100, 11290797, 14625285, 15128749

Ligand: ENSOARG00020024633